# Mycolic acid biosynthesis - Pontivivens nitratireducens
KEGG pathway mon00074
Organism: Pontivivens nitratireducens (Prokaryotes > Bacteria > Alphaproteobacteria > Pontivivens)
Projected from a reference pathway through KEGG orthologs, so not all of it need apply to this organism.
Class: Metabolism > Lipid metabolism

Reactions
- Acetyl-CoA => Malonyl-CoA. ATP + Acetyl-CoA + HCO3- <=> ADP + Orthophosphate + Malonyl-CoA (R00742, EC 6.4.1.2). Catalysed by acetyl-CoA/propionyl-CoA/long-chain acyl-CoA carboxylase, biotin carboxylase, biotin carboxyl carrier protein: G8E03_02265, G8E03_02305.
- Malonyl-CoA + Acyl-carrier protein => Malonyl-[acyl-carrier protein]. Malonyl-CoA + Acyl-carrier protein <=> CoA + Malonyl-[acyl-carrier protein] (R01626, EC 2.3.1.39). Catalysed by [acyl-carrier-protein] S-malonyltransferase: fabD (G8E03_11585).
- Very-long-chain acyl-CoA => Very-long-chain alpha-carboxyacyl-CoA. ATP + Very-long-chain acyl-CoA + HCO3- <=> ADP + Orthophosphate + Very-long-chain alpha-carboxyacyl-CoA (R13256, EC 6.4.1.-). Catalysed by acetyl-CoA/propionyl-CoA/long-chain acyl-CoA carboxylase, biotin carboxylase, biotin carboxyl carrier protein: G8E03_02265, G8E03_02305.
- Apo-[acyl-carrier protein] => Acyl-carrier protein. CoA + Apo-[acyl-carrier protein] <=> Adenosine 3',5'-bisphosphate + Acyl-carrier protein (R01625, EC 2.7.8.7). Catalysed by holo-[acyl-carrier protein] synthase: G8E03_13695.

Other genes on the map
- G8E03_11575: acyl carrier protein [K02078]
- G8E03_12070: acyl carrier protein [K02078]
